Methylglyoxal degradation in Tibeticola sediminis

Class: Secondary metabolite metabolism. Proteins placed by automatic annotation (unreviewed entries).

Sub-pathway: (R)-lactate from methylglyoxal
Step 1 of 2: lactoylglutathione lyase (EC 4.4.1.5). Genes: EDC62_0425 (A0A3N4URC2)
  (R)-S-lactoylglutathione = methylglyoxal + glutathione [RHEA:19069]
Step 2 of 2: hydroxyacylglutathione hydrolase (EC 3.1.2.6). Genes: gloB (EDC62_1141, A0A3N4V0S0)
  an S-(2-hydroxyacyl)glutathione + H2O = a 2-hydroxy carboxylate + glutathione + H(+) [RHEA:21864]
